Heme biosynthesis in Porphyromonas gingivalis W83

Genome GCF_000007585.1 (Bacteroidota); 6 of 14 orthologous groups present.

- GlnS, Glutamyl-tRNA synthetase (COG0008; EC 6.1.1.17): PG_RS06905 (WP_010956342.1, 505 aa), PG_RS08615 (WP_005873878.1, 566 aa)
  tRNA(Glu) + L-glutamate + ATP = L-glutamyl-tRNA(Glu) + AMP + diphosphate
- HemD, Uroporphyrinogen-III synthase (COG1587; EC 4.2.1.75): PG_RS00930 (WP_004583842.1, 248 aa)
  hydroxymethylbilane = uroporphyrinogen III + H2O
- HemN, Coproporphyrinogen III oxidase, SAM-dependent (COG0635; EC 1.3.98.3): PG_RS02110 (WP_005873850.1, 376 aa)
  coproporphyrinogen III + 2 S-adenosyl-L-methionine = protoporphyrinogen IX + 2 5'-deoxyadenosine + 2 L-methionine + 2 CO2
- FldA, Protoporphyrinogen IX dehydrogenase (menaquionone) (COG0716; EC 1.3.5.3): PG_RS04960 (WP_005873686.1, 186 aa), PG_RS08170 (WP_005874342.1, 165 aa)
  protoporphyrinogen IX + 3 a quinone = protoporphyrin IX + 3 a quinol
- HemY, Protoporphyrinogen IX oxidase (COG1232; EC 1.3.3.4): PG_RS09575 (WP_005874300.1, 465 aa)
  protoporphyrinogen IX + 3 O2 = protoporphyrin IX + 3 H2O2
- HemH, Protoheme ferro-lyase (ferrochelatase) (COG0276; EC 4.99.1.1): PG_RS00590 (WP_010955932.1, 345 aa)
Not found in this genome: HemA (COG0373), HemL (COG0001), HemB (COG0113), HemC (COG0181), HemE (COG0407), HemF (COG0408), HemJ (COG1981), CysG2 (COG1648)
